Pathway: Efferocytosis - Neomonachus schauinslandi (Hawaiian monk seal)
KEGG pathway nsu04148
Organism: Neomonachus schauinslandi (Hawaiian monk seal) (Eukaryotes > Animals > Mammals > Carnivora)
Genes are placed on KEGG's reference pathway by orthology. The organism may not use every step.
Class: Cellular Processes > Transport and catabolism

Interactions and regulation (reference wiring, genes placed by orthology):
  Key: -> activation, -| inhibition, => induced expression, =| repressed expression, --- binding, -+- dissociation, ..> indirect effect, -/- lost interaction, ... state change.
  CASP3 -> XKR9 group (XKR9, XKR4, XKR7, XKR6)
  CASP3 -| ATP11C/ATP11B/ATP11A
  XKR9 group --- BSG
  XKR9 group ... Phosphatidylserine
  Phosphatidylserine --- MFGE8; GAS6; PROS1; HAVCR1/HAVCR2; AGER; STAB1/STAB2
  MFGE8 --- ITGAV
  ITGAV --- ITGB3/ITGB5
  ITGB3/ITGB5 --- PTK2
  PTK2 phosphorylates BCAR1
  BCAR1 --- CRKL/CRK
  CRKL/CRK -> DOCK1 (binding/association)
  DOCK1 -> RAC1/110572663 [RAC1]
  RAC1/110572663 [RAC1] -> 110581396 [ABCA1]
  GAS6 --- MERTK; AXL; TYRO3
  MERTK -> MAPK1/MAPK3 (indirect effect)
  MAPK1/MAPK3 => PTGS2; ATP2A2/ATP2A1/ATP2A3 (indirect effect)
  PTGS2 -> Prostaglandin E2 (indirect effect)
  Prostaglandin E2 -> PTGER2/PTGER4
  PTGER2/PTGER4 -> CREB1 (indirect effect)
  CREB1 => TGFB1
  ATP2A2/ATP2A1/ATP2A3 -| CAMK2D group (CAMK2D, CAMK2A, CAMK2G, CAMK2B) (indirect effect)
  CAMK2D group phosphorylates MAPK13 group (MAPK13, MAPK14, MAPK12, MAPK11)
  MAPK13 group phosphorylates MAPKAPK2
  MAPKAPK2 ... ALOX5 (phosphorylation)
  AXL --- ELMO1
  ELMO1 --- DOCK1
  TYRO3 --- ELMO1
  PROS1 --- MERTK; TYRO3
  HAVCR1/HAVCR2 -> RAC1/110572663 [RAC1]
  AGER --- RAC1/110572663 [RAC1]
  STAB1/STAB2 --- GULP1
  GULP1 -> RAC1/110572663 [RAC1]
  ATP11C/ATP11B/ATP11A --- CDC50A/CDC50B/110582536 [TMEM30]
  ATP11C/ATP11B/ATP11A ... Phosphatidylserine
  ATP --- P2RY2/P2RY6/P2RY12
  UTP --- P2RY2/P2RY6/P2RY12
  Sphingosine 1-phosphate --- S1PR1
  S1PR1 -> NFATC2 group (NFATC2, NFATC1, NFATC3, NFATC4)
  NFATC2 group => HIF1A/ARNT
  HIF1A/ARNT => EPO
  EPO --- EPOR
  EPOR -> JAK2
  JAK2 phosphorylates MAPK1/MAPK3
  MAPK1/MAPK3 -> CEBPB
  CEBPB => PPARG
  PPARG --- RXRA
  PPARG => MERTK; GAS6; MFGE8; CD36
  CX3CL1 --- CX3CR1
  CX3CR1 => MERTK (indirect effect)
  THBS1 --- CD36
  CD36 -> MAP2K1/MAP2K2 (indirect effect)
  MAP2K1/MAP2K2 phosphorylates MAPK1/MAPK3
  ANO6 group (ANO6, ANO3, ANO4, ANO5, ANO7, ANO9) ... Phosphatidylserine
  CALR --- LRP1; C1QA/C1QB/C1QC
  C1QA/C1QB/C1QC --- LRP1; SCARF1
  LRP1 --- GULP1
  SCARF1 --- GULP1
  CD47 --- SIRPA/110579466 [SIRPA_B1_G]/110579645 [SIRPA_B1_G]
  SIRPA/110579466 [SIRPA_B1_G]/110579645 [SIRPA_B1_G] -> PTPN6; PTPN11/110575329 [PTPN11]; SIGLEC10; PECAM1
  SIGLEC10 -> PTPN6; PTPN11/110575329 [PTPN11]
  PECAM1 -> PTPN6
  PECAM1 --- PECAM1
  ADAM17/ADAM10/ADAM9 -| MERTK
  MEGF11/MEGF10 --- C1QA/C1QB/C1QC; GULP1
  RAB5A/RAB5B/RAB5C --- TGFBRAP1 group (TGFBRAP1, VPS8, VPS11, VPS16, VPS18, VPS33A)
  S-Adenosyl-L-methionine -> DNMT3A
  DNMT3A -| DUSP16 group (DUSP16, DUSP8, DUSP4, DUSP7, DUSP2, DUSP5) (indirect effect)
  DUSP16 group -| MAPK1/MAPK3
  NAD+ -> SIRT1
  SIRT1 -> PBX1
  PBX1 => IL10
  SLC66A1 ... L-Arginine
  VPS11 group (VPS11, VPS16, VPS18, VPS33A, VPS39, VPS41) --- RAB7A/RAB7B
  LIPA -> NR1H3/NR1H2; PPARD/PPARG
  NR1H3/NR1H2 => 110584449 [ALOX15]/110584496 [ALOX15]; 110581396 [ABCA1]; TGFB1
  PLA2G15 -> PPARD/PPARG

Genes:
  110590331: ubiquinol-cytochrome c reductase iron-sulfur subunit [K00411; EC 7.1.1.8]
  110584449: arachidonate 15-lipoxygenase [K00460; EC 1.13.11.33]
  110584496: arachidonate 15-lipoxygenase [K00460; EC 1.13.11.33]
  ALOX5 (110589221): polyunsaturated fatty acid 5-lipoxygenase isoform X1 [K00461; EC 1.13.11.34]
  LIPA (110585938): lysosomal acid lipase/cholesteryl ester hydrolase [K01052; EC 3.1.1.13]
  ARG2 (110571605): arginase-2, mitochondrial [K01476; EC 3.5.3.1]
  ARG1 (110583656): arginase-1 isoform X1 [K01476; EC 3.5.3.1]
  110575410: ornithine decarboxylase [K01581; EC 4.1.1.17]
  ODC1 (110587592): ornithine decarboxylase [K01581; EC 4.1.1.17]
  110590886: ornithine decarboxylase [K01581; EC 4.1.1.17]
  CASP3 (110584089): caspase-3 isoform X1 [K02187; EC 3.4.22.56]
  PANX1 (110570981): pannexin-1 [K03443]
  PROS1 (110578420): protein S [K03908]
  C1QA (110574743): complement C1q subcomponent subunit A [K03986]
  C1QB (123324554): complement C1q subcomponent subunit B [K03987]
  C1QC (110575379): complement C1q subcomponent subunit C [K03988]
  CX3CR1 (110594321): CX3C chemokine receptor 1 [K04192]
  PTGER2 (110590674): prostaglandin E2 receptor EP2 subtype [K04259]
  PTGER4 (110586237): prostaglandin E2 receptor EP4 subtype [K04261]
  P2RY2 (110593435): P2Y purinoceptor 2 [K04269]
  P2RY6 (110593418): P2Y purinoceptor 6 [K04272]
  S1PR1 (110580374): sphingosine 1-phosphate receptor 1 [K04288]
  P2RY12 (110576735): P2Y purinoceptor 12 [K04298]
  MAP2K1 (110584045): dual specificity mitogen-activated protein kinase kinase 1 [K04368; EC 2.7.12.2]
  MAP2K2 (110593734): dual specificity mitogen-activated protein kinase kinase 2 [K04369; EC 2.7.12.2]
  MAPK1 (110578336): mitogen-activated protein kinase 1 isoform X1 [K04371; EC 2.7.11.24]
  MAPK3 (110589825): mitogen-activated protein kinase 3 [K04371; EC 2.7.11.24]
  RAC1 (110571993): ras-related C3 botulinum toxin substrate 1 isoform X1 [K04392]
  110572663: LOW QUALITY PROTEIN: ras-related C3 botulinum toxin substrate 1-like [K04392]
  CASP7 (110589219): caspase-7 isoform X1 [K04397; EC 3.4.22.60]
  CRKL (110578344): crk-like protein isoform X1 [K04438]
  CRK (110592943): adapter molecule crk isoform X1 [K04438]
  MAPK13 (110575614): mitogen-activated protein kinase 13 isoform X1 [K04441; EC 2.7.11.24]
  MAPK14 (110575674): mitogen-activated protein kinase 14 isoform X1 [K04441; EC 2.7.11.24]
  MAPK12 (110578302): mitogen-activated protein kinase 12 isoform X1 [K04441; EC 2.7.11.24]
  MAPK11 (110578303): mitogen-activated protein kinase 11 isoform X1 [K04441; EC 2.7.11.24]
  MAPKAPK2 (110574092): MAP kinase-activated protein kinase 2 isoform X1 [K04443; EC 2.7.11.1]
  NFATC1 (110576910): nuclear factor of activated T-cells, cytoplasmic 1 isoform X1 [K04446]
  JAK2 (110584421): tyrosine-protein kinase JAK2 isoform X1 [K04447; EC 2.7.10.2]
  DUSP16 (110580858): dual specificity protein phosphatase 16 [K04459; EC 3.1.3.16, 3.1.3.48]
  DUSP8 (110582212): dual specificity protein phosphatase 8 [K04459; EC 3.1.3.16, 3.1.3.48]
  DUSP4 (110584084): dual specificity protein phosphatase 4 [K04459; EC 3.1.3.16, 3.1.3.48]
  DUSP7 (110585062): dual specificity protein phosphatase 7 isoform X1 [K04459; EC 3.1.3.16, 3.1.3.48]
  DUSP2 (110587400): dual specificity protein phosphatase 2 [K04459; EC 3.1.3.16, 3.1.3.48]
  DUSP5 (110589205): dual specificity protein phosphatase 5 [K04459; EC 3.1.3.16, 3.1.3.48]
  PPARD (110575667): peroxisome proliferator-activated receptor delta [K04504]
  CAMK2D (110575536): calcium/calmodulin-dependent protein kinase type II subunit delta isoform X4 [K04515; EC 2.7.11.17]
  CAMK2A (110586778): calcium/calmodulin-dependent protein kinase type II subunit alpha [K04515; EC 2.7.11.17]
  CAMK2G (110589302): calcium/calmodulin-dependent protein kinase type II subunit gamma isoform X1 [K04515; EC 2.7.11.17]
  CAMK2B (110592665): calcium/calmodulin-dependent protein kinase type II subunit beta [K04515; EC 2.7.11.17]
  LRP1 (110577772): LOW QUALITY PROTEIN: prolow-density lipoprotein receptor-related protein 1 [K04550]
  SPHK1 (110572513): sphingosine kinase [K04718; EC 2.7.1.91]
  SPHK2 (110572931): sphingosine kinase [K04718; EC 2.7.1.91]
  EPOR (110593765): erythropoietin receptor [K05079]
  AXL (110590082): tyrosine-protein kinase receptor UFO isoform X1 [K05115; EC 2.7.10.1]
  TYRO3 (110585422): LOW QUALITY PROTEIN: tyrosine-protein kinase receptor TYRO3 [K05116; EC 2.7.10.1]
  MERTK (110587204): tyrosine-protein kinase Mer [K05117; EC 2.7.10.1]
  EPO (110571877): erythropoietin [K05437]
  IL10 (110573884): interleukin-10 [K05443]
  GAS6 (110585913): growth arrest-specific 6 [K05464]
  CX3CL1 (110593216): fractalkine [K05508]
  110581396: ATP-binding cassette, subfamily A (ABC1), member 1 [K05641]
  PTPN6 (110580855): tyrosine-protein phosphatase non-receptor type 6 [K05697; EC 3.1.3.48]
  PTK2 (110579255): focal adhesion kinase 1 isoform X6 [K05725; EC 2.7.10.2]
  BCAR1 (110591950): breast cancer anti-estrogen resistance protein 1 [K05726]
  ATP2A2 (110588354): sarcoplasmic/endoplasmic reticulum calcium ATPase 2 isoform X2 [K05853; EC 7.2.2.10]
  ATP2A1 (110589782): LOW QUALITY PROTEIN: sarcoplasmic/endoplasmic reticulum calcium ATPase 1 [K05853; EC 7.2.2.10]
  ATP2A3 (110593319): sarcoplasmic/endoplasmic reticulum calcium ATPase 3 isoform X2 [K05853; EC 7.2.2.10]
  CREB1 (110592296): cyclic AMP-responsive element-binding protein 1 isoform X2 [K05870]
  ADAM17 (110587392): disintegrin and metalloproteinase domain-containing protein 17 isoform X1 [K06059; EC 3.4.24.86]
  PLA2G15 (110592440): lysophospholipase III [K06129; EC 3.1.1.5]
  CD36 (110579831): platelet glycoprotein 4 [K06259]
  CD47 (110582375): leukocyte surface antigen CD47 isoform X1 [K06266]
  PECAM1 (110570467): platelet endothelial cell adhesion molecule isoform X1 [K06471]
  ITGAV (110592349): integrin alpha-V isoform X2 [K06487]
  ITGB3 (110570379): integrin beta-3 [K06493]
  BSG (110594000): basigin [K06535]
  SIRPA (110579465): tyrosine-protein phosphatase non-receptor type substrate 1 isoform X2 [K06551]
  110579466: signal-regulatory protein beta-1-like [K06551]
  110579645: signal-regulatory protein beta-1-like [K06551]
  ITGB5 (110582565): integrin beta-5 isoform X1 [K06588]
  ADAM10 (110584026): disintegrin and metalloproteinase domain-containing protein 10 isoform X1 [K06704; EC 3.4.24.81]
  SIGLEC10 (110572991): sialic acid binding Ig-like lectin 10 [K06749]
  ADAM9 (110573161): disintegrin and metalloproteinase domain-containing protein 9 [K06834; EC 3.4.24.-]
  110575329: tyrosine-protein phosphatase non-receptor type 11-like [K07293; EC 3.1.3.48]
  PTPN11 (110588209): tyrosine-protein phosphatase non-receptor type 11 isoform X1 [K07293; EC 3.1.3.48]
  SLC2A1 (110575252): solute carrier family 2, facilitated glucose transporter member 1 isoform X1 [K07299]
  RAB14 (110581429): ras-related protein Rab-14 [K07881]
  RAB5A (110570855): ras-related protein Rab-5A [K07887]
  RAB5B (110577755): ras-related protein Rab-5B isoform X1 [K07888]
  RAB5C (110573231): ras-related protein Rab-5C [K07889]
  RAB7A (110584996): ras-related protein Rab-7a [K07897; EC 3.6.5.2]
  RAB7B (110577336): Ras-related protein Rab-7B [K07898]
  RAB17 (110570928): Ras-related protein Rab-17 [K07909]
  CALR (110593665): calreticulin [K08057]
  110580598: monocarboxylate transporter 1-like [K08179]
  SLC16A1 (110580668): LOW QUALITY PROTEIN: monocarboxylate transporter 1 [K08179]
  HIF1A (110590734): hypoxia-inducible factor 1-alpha isoform X1 [K08268]
  GPR132 (110571770): probable G-protein coupled receptor 132 [K08426]
  RXRA (110581628): retinoic acid receptor RXR-alpha [K08524]
  PPARG (110585024): peroxisome proliferator-activated receptor gamma isoform X2 [K08530]
  NR1H2 (110572953): liver X receptor beta [K08535]
  NR1H3 (110575771): liver X receptor alpha [K08536]
  CPT1A (110576386): carnitine O-palmitoyltransferase 1, liver isoform isoform X1 [K08765; EC 2.3.1.21]
  ARNT (110578596): aryl hydrocarbon receptor nuclear translocator isoform X1 [K09097]
  PBX1 (110588125): LOW QUALITY PROTEIN: pre-B-cell leukemia transcription factor 1 [K09355]
  CEBPB (110576717): CCAAT/enhancer-binding protein beta [K10048]
  CH25H (110586045): cholesterol 25-hydroxylase [K10223; EC 1.14.99.38]
  SIRT1 (110589139): NAD-dependent protein deacetylase sirtuin-1 isoform X1 [K11411; EC 2.3.1.286]
  PTGS2 (110573976): prostaglandin G/H synthase 2 [K11987; EC 1.14.99.1]
  ELMO1 (110589050): engulfment and cell motility protein 1 isoform X2 [K12366]
  SGK1 (110583655): serine/threonine-protein kinase Sgk1 isoform X2 [K13302; EC 2.7.11.1]
  TGFB1 (110590084): transforming growth factor beta-1 proprotein isoform X2 [K13375]
  DOCK1 (110592745): dedicator of cytokinesis protein 1 [K13708]
  PLA2G6 (110577931): 85/88 kDa calcium-independent phospholipase A2 isoform X1 [K16343; EC 3.1.1.4]
  THBS1 (110585587): thrombospondin-1 [K16857]
  MFGE8 (110572289): lactadherin isoform X1 [K17253]
  NFATC2 (110576691): nuclear factor of activated T-cells, cytoplasmic 2 [K17332]
  NFATC3 (110594240): nuclear factor of activated T-cells, cytoplasmic 3 isoform X1 [K17333]
  NFATC4 (110585196): nuclear factor of activated T-cells, cytoplasmic 4 isoform X1 [K17334]
  DNMT3A (110587462): DNA (cytosine-5)-methyltransferase 3A [K17398; EC 2.1.1.37]
  STAB2 (110578058): stabilin-2 [K19013]
  STAB1 (110585064): stabilin-1 [K19020]
  ANO5 (110576648): anoctamin-5 [K19480]
  ANO3 (110576659): anoctamin-3 isoform X1 [K19498]
  ANO4 (110578170): anoctamin-4 [K19499]
  ANO6 (110593505): anoctamin-6 isoform X1 [K19500]
  ANO7 (110570940): LOW QUALITY PROTEIN: anoctamin-7 [K19501]
  ANO9 (110582252): anoctamin-9 isoform X1 [K19503]
  CPT1B (110578311): carnitine O-palmitoyltransferase 1, muscle isoform isoform X1 [K19523; EC 2.3.1.21]
  CPT1C (110572887): carnitine O-palmitoyltransferase 1, brain isoform isoform X1 [K19524; EC 2.3.1.21]
  AGER (110586748): LOW QUALITY PROTEIN: advanced glycosylation end product-specific receptor [K19722]
  TGFBRAP1 (110572030): vacuolar protein sorting-associated protein 3 [K20177]
  VPS8 (110582712): vacuolar protein sorting-associated protein 8 [K20178]
  VPS11 (110586139): vacuolar protein sorting-associated protein 11 [K20179]
  VPS16 (110579379): vacuolar protein sorting-associated protein 16 [K20180]
  VPS18 (110585257): vacuolar protein sorting-associated protein 18 [K20181]
  VPS33A (110588355): vacuolar protein sorting-associated protein 33A [K20182]
  VPS39 (110585415): Vam6/Vps39-like protein vacuolar protein sorting-associated protein 39 [K20183]
  VPS41 (110592598): vacuolar protein sorting-associated protein 41 [K20184]
  HAVCR1 (110587188): hepatitis A virus cellular receptor 1 isoform X1 [K20413]
  HAVCR2 (110587216): hepatitis A virus cellular receptor 2 [K20414]
  GULP1 (110592128): PTB domain-containing engulfment adapter protein 1 [K23285]
  SLC66A1 (110574719): solute carrier family 66 (lysosomal lysine-arginine transporter), member 1 [K23678]
  MEGF11 (110583937): multiple epidermal growth factor-like domains protein 11 isoform X2 [K24068]
  MEGF10 (110591025): multiple epidermal growth factor-like domains protein 10 [K24068]
  SCARF1 (110593036): LOW QUALITY PROTEIN: scavenger receptor class F member 1 [K24318]
  XKR4 (110578712): XK-related protein 4/6/7 [K26811]
  XKR7 (110579568): XK-related protein 4/6/7 [K26811]
  XKR6 (110588378): XK-related protein 4/6/7 [K26811]
  XKR9 (110579088): XK-related protein 9 [K26814]
  ATP11C (110575594): phospholipid-transporting ATPase [K26934; EC 7.6.2.1]
  ATP11B (110582540): phospholipid-transporting ATPase [K26934; EC 7.6.2.1]
  ATP11A (110585854): phospholipid-transporting ATPase [K26934; EC 7.6.2.1]
  110582536: cell cycle control protein 50 [K26935]
  CDC50A (110583519): cell cycle control protein 50 [K26935]
  CDC50B (110590658): cell cycle control protein 50 [K26935]
